One subsystem of Gut microbiome atlas model msp_1210, a genome-scale metabolic model of unclassified Clostridiales 1 (metagenomic species pangenome msp_1210): 8 reactions.
The model file names no subsystems; reactions are grouped by the subsystem or pathway that their identifiers have in BiGG, VMH, KEGG or MetaCyc, so a group may be only a fragment of its pathway.

- ATP + Ala-Ala + UDP-N-acetylmuramoyl-L-alanyl-D-glutamyl-L-lysine -> ADP + Phosphate + H+ + UDP-N-acetylmuramoyl-L-alanyl-D-glutamyl-L-lysyl-D-alanyl-D-alanine in the cytosol. UDP-N-acetylmuramoyl-L-alanyl-D-glutamyl-L-lysine:alanyl-D-alanine (EC 6.3.2.10), no gene assigned.
- ATP + Ala-Ala + UDP-N-acetylmuramoyl-L-alanyl-gamma-D-glutamyl-L-lysine -> ADP + Phosphate + H+ + UDPMurAc(oyl-L-Ala-D-gamma-Glu-L-Lys-D-Ala-D-Ala) in the cytosol. UDP-N-acetylmuramoyl-L-alanyl-D-glutamyl-L-lysine:alanyl-D-alanine (EC 6.3.2.10), no gene assigned.
- Undecaprenylphosphate + UDPMurAc(oyl-L-Ala-D-gamma-Glu-L-Lys-D-Ala-D-Ala) <-> UMP + MurAc(oyl-L-Ala-D-gamma-Glu-L-Lys-D-Ala-D-Ala)-diphospho- undecaprenol in the cytosol. UDPMurAc(oyl-L-Ala-D-gamma-Glu-L-Lys-D-Ala-D-Ala):undecaprenyl- (EC 2.7.8.13), no gene assigned.
- Undecaprenylphosphate + UDP-N-acetylmuramoyl-L-alanyl-D-glutamyl-6-carboxy-L-lysyl-D-alanyl- D-alanine <-> UMP + Undecaprenyl-diphospho-N-acetylmuramoyl-L-alanyl-D-glutamyl-meso-2-6-diaminopimeloyl-D-alanyl-D-alanine in the cytosol. UDPMurAc(oyl-L-Ala-D-gamma-Glu-L-Lys-D-Ala-D-Ala):undecaprenyl- (EC 2.7.8.13), no gene assigned.
- UDP-N-acetylglucosamine + Undecaprenyl-diphospho-N-acetylmuramoyl-L-alanyl-D-glutamyl-meso-2-6-diaminopimeloyl-D-alanyl-D-alanine <-> UDP + Undecaprenyl-diphospho-N-acetylmuramoyl--N-acetylglucosamine-L-ala-D-glu-meso-2-6-diaminopimeloyl-D-ala-D-ala in the cytosol. UDP-N-acetylglucosamine-N-acetylmuramyl-(pentapeptide)pyrophosphoryl-undecaprenol N-acetylglucosamine transferase (EC 2.4.1.227), no gene assigned.
- UDP-N-acetylglucosamine + MurAc(oyl-L-Ala-D-gamma-Glu-L-Lys-D-Ala-D-Ala)-diphospho- undecaprenol <-> UDP + Undecaprenyl-diphospho-N-acetylmuramoyl-(N-acetylglucosamine)-L-alanyl-gamma-D-glutamyl-L-lysyl-D-alanyl-D-alanine in the cytosol. UDP-N-acetylglucosamine-N-acetylmuramyl-(pentapeptide)pyrophosphoryl-undecaprenol N-acetylglucosamine transferase (EC 2.4.1.227), no gene assigned.
- ATP + NH3 + Undecaprenyl-diphospho-N-acetylmuramoyl-(N-acetylglucosamine)-L-alanyl-gamma-D-glutamyl-L-lysyl-D-alanyl-D-alanine -> ADP + Phosphate + H+ + Undecaprenyl-diphospho-N-acetylmuramoyl-(N-acetylglucosamine)-L-alanyl-D-isoglutaminyl-L-lysyl-D-alanyl-D-alanine in the cytosol. Undecaprenyl-diphospho-N-acetylmuramoyl-(N-acetylglucosamine)- (EC 6.3.1.2), no gene assigned.
- H2O + Bactoprenyl diphosphate -> Phosphate + H+ + Undecaprenylphosphate in the cytosol. Undecaprenyl-diphosphate phosphohydrolase (EC 3.6.1.27), no gene assigned.

Subsystem: Peptidoglycan biosynthesis